Organism: Zea mays
Source: MaizeCyc Gramene table (computationally predicted pathway/genome database)

Reactions in order:
1. H+ + sulfate + ATP => adenosine 5'-phosphosulfate + diphosphate (EC 2.7.7.4)
   enzyme: Sulfate adenylyltransferase, encoded by GBWI-87390, GBWI-65455, GBWI-79491, GBWI-64720, GBWI-57015
   enzyme: sulfate adenylyltransferase (ATP), encoded by GBWI-50101
2. adenosine 5'-phosphosulfate + ATP => H+ + 3'-phosphoadenylyl-sulfate + ADP (EC 2.7.1.25)
   enzyme: Adenylyl-sulfate kinase, encoded by GBWI-60251, GBWI-81065, GBWI-53772

Genes (9): GBWI-87390, GBWI-65455, GBWI-79491, GBWI-64720, GBWI-57015, GBWI-50101, GBWI-60251, GBWI-81065, GBWI-53772

Pathway name: sulfate activation for sulfonation

Identifier: PWY-5340
Synonyms: sulfation pathway
Pathway class: Sulfur Compound Metabolism; Metabolite Activation
Part of: sulfate reduction I (assimilatory)
Evidence in the reference record: experimental

Summary (from the reference record of this pathway):
General Background The sulfonation of biological compounds (sulfoconjugation) is a fundamental metabolic process, in which a sulfate group is added to an oxygen moiety to form a sulfate ester bond. The sulfonation of biomolecules occurs widely and results in a dramatic change in the physicochemical property of the sulfonated compounds. Sulfonated macromolecules such as a glycosaminoglycan, heparin or a glucosinolate are involved in many important processes, such as cell adhesion, hemostasis, the viscoelastic properties of connective tissue, and plant defense mechanisms. The sulfonation of tyrosine residues has been established as a post-translational modification for many secretory and membrane proteins (see MONOMER-12487) and sulfated versions of lipids such as sphingolipids and galactoglycerolipids are found in the brain, peripheral nerves, and reproductive tissues of mammals. In addition, sulfoconjugation is important in the biotransformation of many low molecular weight compounds such as neurotransmitters and hormones, including catecholamines, iodothyronines, and steroids, and in the production of plant secondary metabolites, such as glucosinolates. Another role for sulfonation is the detoxification and removal of drugs and xenobiotics compounds [PMID 9668121]. About This Pathway In the course of sulfonation, inorganic sulfate must be activated prior to being transferred to an acceptor molecule [PMID 13851709]. In many organisms, including plants and mammals, 3'-phosphoadenylyl-sulfate (PAPS) is used as the universal sulfonate donor for all sulfotransferase reactions [PMID 13575436, 6107250]. The activation of inorganic sulfate to form PAPS is achieved by the concerted action of two enzymes. The first step is catalyzed by CPLX0-7428 (also known as ATP-sulfurylase) and involves the reaction of inorganic sulfate with ATP to form adenosine 5'-phosphosulfate (APS) and inorganic pyrophosphate (PPi). This enzyme has an unfavorable equilibrium (Keq ~ 10^-7 M) in the direction of APS formation, and it has been postulated that the reaction is driven by the hydrolysis of PPi by a ubiquitous inorganic pyrophosphatase [PMID 2821345]. In Escherichia coli K12 it was found that the enzymes couples the formation of APS to hydrolysis of GTP [PMID 8117661]. The second step is catalyzed by CPLX0-7428 and involves the reaction of APS with ATP to form PAPS and ADP. It should be mentioned that in plants most of the APS is used for biosynthesis of L-cysteine and L-methionine via the further reduction of APS to sulfide (see sulfate reduction II (assimilatory)). In mammals, however, all of the APS is converted to PAPS and used for sulfonation. In bacteria, fungi, yeast and plants the two enzymes are found as separate polypeptide chains. In mammals the enzymes are physically linked on a single bifunctional protein [PMID 8180221]. For an extensive list of sulfonation reactions using 3'-phosphoadenylyl-sulfate, please look at that compound's page.
